1776385.3 (emmamglass/ProbioticsAndWomensHealth): Fructose and mannose metabolism
Organism: Clostridium massiliodielmoense
10 reactions and 16 genes.
The model file names no subsystems; reactions are grouped by the subsystem or pathway that their identifiers have in BiGG, VMH, KEGG or MetaCyc, so a group may be only a fragment of its pathway.
Gene identifiers with a prefix, such as cno:NT01CX_0099, appear to be sequence matches in KEGG and can belong to other species.

1. Mannose-1-Phosphate Guanylyltransferase, EC 2.7.7.13
   D-Mannose1-phosphate + GTP -> GDP-mannose + PPi  (cytosol)
   Genes: cno:NT01CX_0099 or cno:NT01CX_0597 or ctyk:CTK_C01000 or nmr:Nmar_0541

2. D-Mannose 6-phosphate 1,6-phosphomutase, EC 5.4.2.8
   D-Mannose1-phosphate <-> D-mannose-6-phosphate  (cytosol)
   Genes: cno:NT01CX_0099

3. D-mannose-6-phosphate aldose-ketose-isomerase, EC 5.3.1.8
   D-mannose-6-phosphate <-> 6-O-phosphonato-beta-D-fructofuranose  (cytosol)
   Genes: cno:NT01CX_1588

4. Protein-N(pai)-phosphohistidine:sugar N(pai)-phosphotransferase, EC 2.7.1.69
   beta-D-Mannose + Protein N-pros-phosphohistidine <-> D-mannose-6-phosphate + Protein histidine  (cytosol)
   Genes: lalw:BTM29_03550 or lzh:D1B17_12095

5. Protein-N(pai)-phosphohistidine:sugar N(pai)-phosphotransferase, EC 2.7.1.69
   D-Fructose + Protein N-pros-phosphohistidine <-> D-fructose-1-phosphate + Protein histidine  (cytosol)
   Genes: vbs:EGM51_02245

6. D-Fructose 1-phosphate D-glyceraldehyde-3-phosphate-lyase, EC 4.1.2.13
   D-fructose-1-phosphate <-> D-Glyceraldehyde + Glycerone-phosphate  (cytosol)
   Genes: cbn:CbC4_1952 or cno:NT01CX_1380

7. L-Fuculose-1-Phosphate Lactaldehyde-Lyase, EC 4.1.2.17
   L-Fuculose1-phosphate <-> L-Lactaldehyde + Glycerone-phosphate  (cytosol)
   Genes: dor:Desor_1710

8. Fructose-1-Phosphate Kinase, EC 2.7.1.56
   ATP + D-fructose-1-phosphate <-> ADP + H+ + D-fructose-1,6-bisphosphate  (cytosol)
   Genes: cno:NT01CX_1725

9. Protein-N(pai)-phosphohistidine:sugar N(pai)-phosphotransferase, EC 2.7.1.69
   D-Mannitol + Protein N-pros-phosphohistidine <-> 1-O-phosphonato-D-mannitol + Protein histidine  (cytosol)
   Genes: dat:HRM2_08670

10. D-Allose-6-Phosphate Aldose-Ketose-Isomerase, EC 5.3.1.-
   D-Allose 6-phosphate <-> Allulose 6-phosphate  (cytosol)
   Genes: cno:NT01CX_0543 or twi:Thewi_0157 or pcay:FRD00_24375